Pantothenate/CoA biosynthesis in Xylanimonas cellulosilytica DSM 15894

Genome GCF_000024965.1 (Actinomycetota); 8 of 13 orthologous groups present.

- PanB, Ketopantoate hydroxymethyltransferase (COG0413; EC 2.1.2.11): XCEL_RS08265 (WP_012878411.1, 296 aa)
- PanD, Aspartate 1-decarboxylase (COG0853; EC 4.1.1.11): XCEL_RS08260 (WP_012878410.1, 131 aa)
- GadA, Aspartate 1-decarboxylase (COG0076; EC 4.1.1.11): XCEL_RS09050 (WP_012878565.1, 529 aa)
- PanC, Pantothenate synthetase (pantoate--beta-alanine ligase, AMP-forming) (COG0414; EC 6.3.2.1): XCEL_RS08255 (WP_012878409.1, 295 aa)
- CoaA, Pantothenate kinase (COG1072; EC 2.7.1.33): XCEL_RS03345 (WP_245534479.1, 315 aa)
- CoaBC, Phosphopantothenoylcysteine synthetase (COG0452; EC 4.1.1.36;EC 6.3.2.5): XCEL_RS08620 (WP_012878482.1, 402 aa)
- CoaD, Phosphopantetheine adenylyltransferase (COG0669; EC 2.7.7.3): XCEL_RS11450 (WP_012879037.1, 163 aa)
- CoaE, Dephospho-CoA kinase (COG0237; EC 2.7.1.24): XCEL_RS07630 (WP_050758470.1, 208 aa)
Not found in this genome: PanE (COG1893), aPPS (COG1701), PanK (COG5146), PoK (COG1829), CAB4 (COG1019)
